Organism: Zoysia japonica ssp. nagirizaki
Source: MapMan bin assignment (PLAZA 5.0)

Genes assigned to this bin (2):
- Zjn_sc00060.1.g01700.1.am.mkhc
- Zjn_sc00005.1.g00190.1.sm.mkhc

MapMan bin: Protein biosynthesis > aminoacyl-tRNA synthetase activities > asparagine-tRNA ligase
Identifier: 17.2.3
Parent bin: Protein biosynthesis > aminoacyl-tRNA synthetase activities
